# Cellular respiration > oxidative phosphorylation > cytochrome c > CCM cytochrome c maturation system (system I) > CcmABC complex > ATP-binding component CcmA

Organism: Asparagus officinalis
Source: MapMan bin assignment (PLAZA 5.0)

Genes assigned to this bin (1):
- evm.TU.AsparagusV1_06.219.V1.1

Identifier: 2.4.4.2.1.1
Parent bin: Cellular respiration > oxidative phosphorylation > cytochrome c > CCM cytochrome c maturation system (system I) > CcmABC complex
